AGORA2 Bacteroides thetaiotaomicron 7330: CoA synthesis
Organism: Bacteroides thetaiotaomicron 7330
10 reactions and 8 genes.

1. acyl-carrier protein synthase, EC 2.7.8.7
   apoprotein + CoA -> acyl carrier protein + H+ + adenosine 3,5-bismonophosphate(4-)  (cytosol)

2. 3-methyl-2-oxobutanoate hydroxymethyltransferase, EC 2.1.2.11
   3-methyl-2-oxobutanoate + H2O + 5,10-Methylenetetrahydrofolate -> 2-Dehydropantoate + 5,6,7,8-Tetrahydrofolate  (cytosol)
   Genes: Bacteroides_thetaiotaomicron_7330__.RAST.CDS.2363

3. 2 dehydropantoate 2 reductase, EC 1.1.1.169
   2-Dehydropantoate + H+ + NADPH <-> NADP+ + (R)-Pantoate  (cytosol)
   Genes: Bacteroides_thetaiotaomicron_7330__.RAST.CDS.989 or Bacteroides_thetaiotaomicron_7330__.RAST.CDS.5

4. pantothenate synthase, EC 6.3.2.1
   beta-alanine + ATP + (R)-Pantoate -> AMP + H+ + (R)-Pantothenate + Diphosphate  (cytosol)
   Genes: Bacteroides_thetaiotaomicron_7330__.RAST.CDS.3907

5. Pantothenate Kinase, EC 2.7.1.33
   ATP + (R)-Pantothenate -> D-4-Phosphopantothenate + ADP + H+  (cytosol)
   Genes: Bacteroides_thetaiotaomicron_7330__.RAST.CDS.3850

6. Phosphopantothenate-Cysteine Ligase, EC 6.3.2.-, 6.3.2.5
   D-4-Phosphopantothenate + ATP + L-cysteine -> N-((R)-4-Phosphopantothenoyl)-L-cysteine + AMP + H+ + Diphosphate  (cytosol)
   Genes: Bacteroides_thetaiotaomicron_7330__.RAST.CDS.1930

7. Phosphopantothenoylcysteine Decarboxylase, EC 4.1.1.36
   N-((R)-4-Phosphopantothenoyl)-L-cysteine + H+ -> CO2 + Pantetheine 4-phosphate  (cytosol)
   Genes: Bacteroides_thetaiotaomicron_7330__.RAST.CDS.1930 and Bacteroides_thetaiotaomicron_7330__.RAST.CDS.1930

8. Phosphopantetheine Adenylyltransferase (Ec 2.7.7.3)
   ATP + H+ + Pantetheine 4-phosphate -> Dephospho-CoA + Diphosphate  (cytosol)
   Genes: Bacteroides_thetaiotaomicron_7330__.RAST.CDS.90

9. Dephospho Coenzyme A Kinase, EC 2.7.1.24
   ATP + Dephospho-CoA -> ADP + CoA + H+  (cytosol)
   Genes: Bacteroides_thetaiotaomicron_7330__.RAST.CDS.3483

10. (R)-4-Phosphopantothenate:L-Cysteine Ligase Ec:6.3.2.5
   D-4-Phosphopantothenate + CTP + L-cysteine -> N-((R)-4-Phosphopantothenoyl)-L-cysteine + CMP + H+ + Diphosphate  (cytosol)
   Genes: Bacteroides_thetaiotaomicron_7330__.RAST.CDS.1930

Genes: Bacteroides_thetaiotaomicron_7330__.RAST.CDS.3483, Bacteroides_thetaiotaomicron_7330__.RAST.CDS.989, Bacteroides_thetaiotaomicron_7330__.RAST.CDS.5, Bacteroides_thetaiotaomicron_7330__.RAST.CDS.2363, Bacteroides_thetaiotaomicron_7330__.RAST.CDS.3907, Bacteroides_thetaiotaomicron_7330__.RAST.CDS.3850, Bacteroides_thetaiotaomicron_7330__.RAST.CDS.1930, Bacteroides_thetaiotaomicron_7330__.RAST.CDS.90